L-kynurenine degradation in Erythrobacter insulae

Class: Amino-acid degradation. Proteins placed by automatic annotation (unreviewed entries).

Sub-pathway: L-alanine and anthranilate from L-kynurenine
Step 1 of 1: kynureninase (EC 3.7.1.3). Genes: kynU (FGU71_06435, A0A547PBL8)
  3-hydroxy-L-kynurenine + H2O = 3-hydroxyanthranilate + L-alanine + H(+) [RHEA:25143]
  L-kynurenine + H2O = anthranilate + L-alanine + H(+) [RHEA:16813]
